heme a biosynthesis

Organism: Tarenaya hassleriana
Source: SpiderflowerCyc enzyme list, placed on PMN pathways by enzyme name (computationally predicted pathway/genome database)

Reaction steps:
1. protoheme + (2E,6E)-farnesyl diphosphate + H2O => ferroheme o + diphosphate (EC 2.5.1.141; HEMEOSYN-RXN)
   enzyme: heme o biosynthesis, encoded by LOC104817164, LOC104802511
2. ferroheme o + H2O + an oxidized electron carrier => ferroheme i + a reduced two electron carrier (RXN-18428)
   enzyme: heme a synthase, encoded by LOC104811692
3. ferroheme i + H2O + an oxidized electron carrier => hydroxyferroheme i + a reduced two electron carrier (RXN-18430)
   enzyme: heme a synthase, encoded by LOC104811692
4. hydroxyferroheme i => ferroheme a + H2O (RXN-18431; spontaneous)

Genes (3): LOC104817164, LOC104802511, LOC104811692

Identifier: PWY-7856
Pathway class: Heme Biosynthesis
Linked pathways: protoheme -> heme b biosynthesis II (oxygen-independent) -> heme b biosynthesis I (aerobic)
Evidence in the reference record: experimental
